Arrhythmogenic right ventricular cardiomyopathy - Theropithecus gelada (gelada)
KEGG pathway tge05412
Organism: Theropithecus gelada (gelada) (Eukaryotes > Animals > Mammals > Primates)
Genes are placed on KEGG's reference pathway by orthology. The organism may not use every step.
Class: Human Diseases > Cardiovascular disease

[Interactions and regulation (reference wiring, genes placed by orthology)]
  LAMA1/LAMA2 binds DAG1.
  DAG1 binds DAG1.
  SSPN binds the complex of SGCD + SGCG/SGCZ + SGCB + SGCA/SGCE.
  The complex of SGCD + SGCG/SGCZ + SGCB + SGCA/SGCE binds DAG1.
  DMD binds DAG1.
  CAV3 binds NOS1.
  NOS1 binds the complex of SNTA1/SNTB2/SNTB1 + DTNA + DMD.
  Calcium cation activates RYR2.
  CDH2 binds CDH2.
  CTNNB1 activates TCF7 group (TCF7, TCF7L1, TCF7L2, LEF1).
  JUP activates TCF7 group.
  DSC2 has lost its interaction with DSC2.
  DSG2 has lost its interaction with DSG2.
  DSC2 has lost its interaction with DSG2.
  GJA1 binds GJA1.
  DSG2 has lost its interaction with DSC2.

[Genes]
  CTNNB1 (112618943): catenin beta-1 isoform X1 [K02105]
  TCF7 (112626303): LOW QUALITY PROTEIN: transcription factor 7 [K02620]
  TCF7L1 (112604528): transcription factor 7-like 1 [K04490]
  TCF7L2 (112631247): transcription factor 7-like 2 isoform X1 [K04491]
  LEF1 (112624710): lymphoid enhancer-binding factor 1 isoform X1 [K04492]
  CACNA1C (112634000): voltage-dependent L-type calcium channel subunit alpha-1C isoform X1 [K04850]
  CACNA1D (112618467): voltage-dependent L-type calcium channel subunit alpha-1D isoform X1 [K04851]
  CACNA1F (112614995): voltage-dependent L-type calcium channel subunit alpha-1F [K04853]
  CACNA1S (112625837): voltage-dependent L-type calcium channel subunit alpha-1S [K04857]
  CACNA2D1 (112621007): voltage-dependent calcium channel subunit alpha-2/delta-1 isoform X1 [K04858]
  CACNA2D2 (112618240): voltage-dependent calcium channel subunit alpha-2/delta-2 isoform X1 [K04859]
  CACNA2D3 (112619238): voltage-dependent calcium channel subunit alpha-2/delta-3 isoform X1 [K04860]
  CACNA2D4 (112634396): voltage-dependent calcium channel subunit alpha-2/delta-4 [K04861]
  CACNB1 (112610281): LOW QUALITY PROTEIN: voltage-dependent L-type calcium channel subunit beta-1 [K04862]
  CACNB2 (112631593): voltage-dependent L-type calcium channel subunit beta-2 isoform X1 [K04863]
  CACNB3 (112634725): voltage-dependent L-type calcium channel subunit beta-3 isoform X1 [K04864]
  CACNB4 (112636036): voltage-dependent L-type calcium channel subunit beta-4 isoform X1 [K04865]
  CACNG1 (112609815): voltage-dependent calcium channel gamma-1 subunit [K04866]
  CACNG2 (112633248): voltage-dependent calcium channel gamma-2 subunit [K04867]
  CACNG3 (112614191): voltage-dependent calcium channel gamma-3 subunit [K04868]
  CACNG4 (112609490): voltage-dependent calcium channel gamma-4 subunit [K04869]
  CACNG5 (112609916): voltage-dependent calcium channel gamma-5 subunit [K04870]
  CACNG6 (112613267): voltage-dependent calcium channel gamma-6 subunit isoform X1 [K04871]
  CACNG7 (112613221): voltage-dependent calcium channel gamma-7 subunit [K04872]
  CACNG8 (112611925): voltage-dependent calcium channel gamma-8 subunit [K04873]
  RYR2 (112634420): ryanodine receptor 2 [K04962]
  LAMA1 (112611389): laminin subunit alpha-1 [K05637]
  LAMA2 (112622484): LOW QUALITY PROTEIN: laminin subunit alpha-2 [K05637]
  CTNNA2 (112604702): catenin alpha-2 isoform X1 [K05691]
  CTNNA1 (112625763): catenin alpha-1 isoform X1 [K05691]
  CTNNA3 (112631644): catenin alpha-3 [K05691]
  ACTG1 (112609651): actin, cytoplasmic 2 isoform X1 [K05692]
  112611351: actin, cytoplasmic 1 isoform X1 [K05692]
  112617717: actin, cytoplasmic 2-like [K05692]
  112629346: actin, cytoskeletal 4-like [K05692]
  112630227: LOW QUALITY PROTEIN: actin, alpha skeletal muscle-like [K05692]
  ACTB (112634325): actin, cytoplasmic 1 isoform X1 [K05692]
  ITGB1 (112631395): integrin beta-1 [K05719]
  SLC8A1 (112604879): sodium/calcium exchanger 1 isoform X1 [K05849]
  SLC8A2 (112612765): sodium/calcium exchanger 2 isoform X1 [K05849]
  SLC8A3 (112628706): sodium/calcium exchanger 3 isoform X1 [K05849]
  ATP2A3 (112609647): sarcoplasmic/endoplasmic reticulum calcium ATPase 3 isoform X1 [K05853; EC 7.2.2.10]
  ATP2A1 (112613732): sarcoplasmic/endoplasmic reticulum calcium ATPase 1 isoform X1 [K05853; EC 7.2.2.10]
  ATP2A2 (112633960): sarcoplasmic/endoplasmic reticulum calcium ATPase 2 isoform X1 [K05853; EC 7.2.2.10]
  DAG1 (112618331): dystroglycan [K06265]
  ITGA2B (112609387): integrin alpha-IIb [K06476]
  ITGA1 (112625833): integrin alpha-1 [K06480]
  ITGA2 (112627002): integrin alpha-2 [K06481]
  ITGA3 (112609718): integrin alpha-3 [K06482]
  ITGA4 (112636662): integrin alpha-4 isoform X1 [K06483]
  ITGA5 (112633971): integrin alpha-5 [K06484]
  ITGA6 (112635986): integrin alpha-6 isoform X1 [K06485]
  ITGAV (112635941): integrin alpha-V isoform X1 [K06487]
  ITGB3 (112609798): integrin beta-3 isoform X1 [K06493]
  ITGB4 (112609816): integrin beta-4 [K06525]
  ITGA7 (112634359): integrin alpha-7 [K06583]
  ITGA8 (112631486): integrin alpha-8 isoform X1 [K06584]
  ITGA9 (112619598): integrin alpha-9 [K06585]
  ITGA10 (112618275): integrin alpha-10 isoform X1 [K06586]
  ITGA11 (112627473): integrin alpha-11 [K06587]
  ITGB5 (112618319): integrin beta-5 isoform X1 [K06588]
  ITGB6 (112636148): integrin beta-6 isoform X1 [K06589]
  ITGB7 (112634533): integrin beta-7 [K06590]
  ITGB8 (112621284): integrin beta-8 isoform X1 [K06591]
  CDH2 (112611432): cadherin-2 isoform X1 [K06736]
  GJA1 (112622260): gap junction alpha-1 protein [K07372]
  DSG2 (112611556): desmoglein-2 [K07597]
  DSC2 (112611378): desmocollin-2 isoform X1 [K07601]
  DES (112636742): desmin isoform X1 [K07610]
  JUP (112609173): junction plakoglobin [K10056]
  DMD (112615158): dystrophin [K10366]
  DSP (112622294): desmoplakin isoform X1 [K10381]
  SGCD (112626579): delta-sarcoglycan isoform X1 [K12563]
  SGCG (112610952): gamma-sarcoglycan [K12564]
  SGCA (112609164): alpha-sarcoglycan isoform X1 [K12565]
  SGCB (112624828): beta-sarcoglycan isoform X1 [K12566]
  EMD (112615097): emerin isoform X1 [K12569]
  LMNA (112614462): lamin isoform X1 [K12641]
  PKP2 (112635367): plakophilin-2 isoform X1 [K12642]
  CAV3 (112619594): caveolin-3 [K12959]
  NOS1 (112634545): nitric oxide synthase, brain [K13240; EC 1.14.13.39]
  ACTN3 (112606301): alpha-actinin-3 isoform X1 [K21073]
  ACTN2 (112634793): LOW QUALITY PROTEIN: alpha-actinin-2 [K21073]
  SSPN (112634633): sarcospan isoform X1 [K22194]
  SNTA1 (112632757): alpha-1-syntrophin isoform X1 [K24063]
  SNTB2 (112614433): beta-2-syntrophin [K24064]
  SNTB1 (112629881): beta-1-syntrophin [K24064]
  DTNA (112611341): dystrobrevin alpha isoform X1 [K26998]
  SGCE (112621132): epsilon-sarcoglycan isoform X1 [K27061]
  SGCZ (112630258): zeta-sarcoglycan isoform X1 [K27062]
